Formyl peptide receptors bind formyl peptides and many other ligands

Organism: Danio rerio
Source: Reactome R-DRE-444473

Inferred computationally, by protein orthology, from the curated human pathway; names of forms and residue numbers follow that pathway's proteins.

Part of: Peptide ligand-binding receptors

Evidence (PubMed): 17084101

Steps (the source gives no order):

(1) FPRL2 receptor binds a wide range of ligands
Inputs: anxa1a [extracellular region] + Homologues of FPR3 [plasma membrane]
Outputs: FPR3:FPR3 ligands [plasma membrane]
Where:
  Homologues of FPR3 = any of cmklr1l1(1-353), si:dkey-42l23.7(1-353), fpr1(1-353), si:dkey-117a8.1(1-353), si:dkey-42l23.4(1-353)
  FPR3:FPR3 ligands = complex of anxa1a, Homologues of FPR3
Evidence (PubMed): 17084101, 15153530, 12368905, 15623572

(2) FPR is a receptor for formyl peptides
Inputs: Homologues of FPR1 [plasma membrane] + FMLP [extracellular region]
Outputs: FPR1:FMLP [plasma membrane]
Where:
  Homologues of FPR1 = any of cmklr1l1(1-350), si:dkey-42l23.7(1-350), FPR1, si:dkey-117a8.1(1-350), si:dkey-42l23.4(1-350)
  FMLP = N-formyl-L-methionyl-L-leucyl-L-phenylalanine
  FPR1:FMLP = complex of Homologues of FPR1, FMLP
Evidence (PubMed): 17084101, 2161213

(3) FPR2 binds FPR2 ligands
Inputs: Homologues of FPR2 [plasma membrane] + FPR2 ligands [extracellular region]
Outputs: FPR2:FPR2 ligands [plasma membrane]
Where:
  Homologues of FPR2 = any of cmklr1l1(1-351), si:dkey-42l23.7(1-351), fpr1(1-351), si:dkey-117a8.1(1-351), si:dkey-42l23.4(1-351)
  FPR2 ligands = any of LXA4, anxa1a, Homologues of CCL23-2, appa(672-713)
  LXA4 = lipoxin A4(1-)
  Homologues of CCL23-2 = any of ccl36.1(46-137), ccl39.6(46-137), ccl25a(46-137), CCL23-2, ccl39.1(46-137), ccl39.3(46-137), ccl35.1(46-137), ccl35.2(46-137), ccl38.1(46-137), ccl38a.3 homologue E7F787(46-137), ccl25b(46-137), ccl38a.4(46-137), ccl38a.5(46-137)
  FPR2:FPR2 ligands = complex of Homologues of FPR2, FPR2 ligands
Evidence (PubMed): 14662730, 1374236, 17084101, 8006586, 15153530, 12368905

Genes (20): A0A0R4IFJ9, A0A2R8QR67, A0A8M3AZJ3, E7F787, anxa1a, appa, ccl25b, ccl35.1, ccl35.2, ccl36.1, ccl38.1, ccl38a.4, ccl38a.5, ccl39.1, ccl39.3, cmklr1l1, fpr1, si:dkey-117a8.1, si:dkey-42l23.4, si:dkey-42l23.7